Protein biosynthesis > organelle machinery > translation elongation
Actinidia chinensis, MapMan bin assignment (PLAZA 5.0)

Identifier: 17.7.4
Parent bin: Protein biosynthesis > organelle machinery
Child terms with annotated genes: Protein biosynthesis > organelle machinery > translation elongation > elongation factor (EF-Tu) (6); Protein biosynthesis > organelle machinery > translation elongation > elongation factor (EF-Ts) (3); Protein biosynthesis > organelle machinery > translation elongation > elongation factor (EF-G) (3); Protein biosynthesis > organelle machinery > translation elongation > elongation factor (EF-P) (3)

Protein biosynthesis > organelle machinery > translation elongation > elongation factor (EF-Tu) (6):
- Actinidia00079
- Actinidia00728
- Actinidia08962
- Actinidia08967
- Actinidia19364
- Actinidia24315

Protein biosynthesis > organelle machinery > translation elongation > elongation factor (EF-Ts) (3):
- Actinidia20401
- Actinidia09435
- Actinidia35189

Protein biosynthesis > organelle machinery > translation elongation > elongation factor (EF-G) (3):
- Actinidia05179
- Actinidia33491
- Actinidia12665

Protein biosynthesis > organelle machinery > translation elongation > elongation factor (EF-P) (3):
- Actinidia20792
- Actinidia16244
- Actinidia32567
